Organism: Mus musculus (translated from human by orthology)

Regulation collected from pathway and interaction resources:
- E2f6 (Transcription factor E2F6) induces transcription of [this gene product] [HTRI, HTRIdb, DoRothEA confidence D; PMID 12909625]
- Binding partners, no direction known: Nkx2-5 [HPRD, SPIKE; PMID 16678093, 17145710]

Target: Camta2
Identifier: Q80Y50
Protein name: Calmodulin-binding transcription activator 2